RNA processing > pre-mRNA splicing > U2-type-intron-specific major spliceosome > U5 small nuclear ribonucleoprotein particle (snRNP)
Secale cereale, MapMan bin assignment (PLAZA 5.0)

Identifier: 16.2.1.4
Parent bin: RNA processing > pre-mRNA splicing > U2-type-intron-specific major spliceosome
Child terms with annotated genes: RNA processing > pre-mRNA splicing > U2-type-intron-specific major spliceosome > U5 small nuclear ribonucleoprotein particle (snRNP) > protein factor (U5-15kDa/YLS8) (4); RNA processing > pre-mRNA splicing > U2-type-intron-specific major spliceosome > U5 small nuclear ribonucleoprotein particle (snRNP) > protein factor (SNU114/U5-116kDa) (1); RNA processing > pre-mRNA splicing > U2-type-intron-specific major spliceosome > U5 small nuclear ribonucleoprotein particle (snRNP) > protein factor (snRNP40/U5-40kDa) (1); RNA processing > pre-mRNA splicing > U2-type-intron-specific major spliceosome > U5 small nuclear ribonucleoprotein particle (snRNP) > protein factor (PRPF8/SUS2) (2); RNA processing > pre-mRNA splicing > U2-type-intron-specific major spliceosome > U5 small nuclear ribonucleoprotein particle (snRNP) > protein factor (PRPF6/PRP1/STA1) (2)

RNA processing > pre-mRNA splicing > U2-type-intron-specific major spliceosome > U5 small nuclear ribonucleoprotein particle (snRNP) > protein factor (U5-15kDa/YLS8) (4):
GWHGASIY001903 GWHGASIY004290 GWHGASIY019178 GWHGASIY033788

RNA processing > pre-mRNA splicing > U2-type-intron-specific major spliceosome > U5 small nuclear ribonucleoprotein particle (snRNP) > protein factor (SNU114/U5-116kDa) (1):
- GWHGASIY040235

RNA processing > pre-mRNA splicing > U2-type-intron-specific major spliceosome > U5 small nuclear ribonucleoprotein particle (snRNP) > protein factor (snRNP40/U5-40kDa) (1):
- GWHGASIY035601

RNA processing > pre-mRNA splicing > U2-type-intron-specific major spliceosome > U5 small nuclear ribonucleoprotein particle (snRNP) > protein factor (PRPF8/SUS2) (2):
- GWHGASIY026000
- GWHGASIY021556

RNA processing > pre-mRNA splicing > U2-type-intron-specific major spliceosome > U5 small nuclear ribonucleoprotein particle (snRNP) > protein factor (PRPF6/PRP1/STA1) (2):
GWHGASIY029422, GWHGASIY001994
